Sleep regulation
Organism: Rattus norvegicus. WikiPathways WP3591.
This pathway was inferred from Homo sapiens pathway WP3591.gpml (WP3591_r142415) with a 93.0% conversion rate.
Classified as: regulatory pathway

This is currently not a pathway but a list of sleep related genes and proteins. The source for this information is the gene ontology. The genes and proteins were filtered for "sleep" annotation (taxon = homo sapiens). According to supplementary information they were clustered in major (neurotransmitters, hormons, appetite regulation and immune system) and minor groups.


Also drawn, without a connecting line: Btbd9; Crh; Ghrl; Ghrh; Chrnb2; Hcrtr1; Oxt; Oxtr; Drd1; Hcrtr2; Uts2; Nps; Drd2; UTS2R; NPY2R; Drd3; Grin2a; Htr2a; AABR07054232.1; Star; Mrgprb5; Mtnr1b; Nlgn1; Ada; Npas2; Il6; Il18; Per3; Ptgdrl; Slc29a1; Ptgds; DLAT (Dlat-ps1); Th; Adora1; Fos; Cacna1i; Adora2a; AHCY

Members (38): Oxt, Ahcy, Drd3, Ghrl, AABR07054232.1, Il18, Npas2, Th, Ada, Hcrtr1, Chrnb2, Ptgds, Htr2a, Cacna1i, Drd2, Adora2a, Npy2r, Uts2r, Star, Hcrtr2, Oxtr, Nps, Adora1, Mrgprb5, Dlat-ps1, Uts2, Mtnr1b, Btbd9, Crh, Slc29a1, Nlgn1, Il6, Drd1, Grin2a, Ghrh, Per3, Fos, Ptgdr

Diagram labels: hormone / hormone receptor / function; food/appetite regulation; neurotransmitter / receptor neuronal function; cholesterol transfer for steroid hormon production; kidney function; circadian rythm; immune system; glycolysis/gluconeogenesis; cell proliferation; ion channel